Organism: Dulcicalothrix desertica PCC 7102. Proteins placed by automatic annotation (unreviewed entries).

Member: aconitate hydratase (EC 4.2.1.3); 2-methylisocitrate dehydratase (EC 4.2.1.99). Genes: DSM106972_030320 (A0A433VL56)
  citrate = D-threo-isocitrate [RHEA:10336]
  (2S,3R)-3-hydroxybutane-1,2,3-tricarboxylate = 2-methyl-cis-aconitate + H2O [RHEA:17941]

Pathway: propanoate degradation (organic acid metabolism) in Dulcicalothrix desertica PCC 7102.
